synthetic bacterium JCVI-Syn3A (charlesrocabert/gbapy), a genome-scale metabolic model of synthetic bacterium JCVI-Syn3A: subsystems with one or two reactions

1. Biomass objective function
   0.022954 1,2-diacylglycerol + 2.1e-05 Acyl carrier protein + 0.001776 DNA + 0.005039 RNA + 0.008658 L-Alanine + 0.002484 L-Arginine + 0.006266 L-Asparagine + 0.005442 L-Aspartate + 25.0033 ATP + 0.004658 Calcium + 0.039664 cholesterol + 0.055853 Chloride + 0.02097 cardiolipin + 0.000158 CoA + 0.001095 CTP + 0.000621 L-Cysteine + 1e-06 dUTPase + 5.7e-05 DATP + 3.8e-05 DCTP + 2.2e-05 DGTP + 6.8e-05 DTTP + 0.020433 fatty acid + 0.00021 FAD + 0.017299 Gal-DAG + 0.003283 L-Glutamine + 0.005754 L-Glutamate + 0.009022 Glycine + 0.00219 GTP + 25 H2O + 0.001213 L-Histidine + 0.008749 L-Isoleucine + 0.84016 Potassium + 0.008533 L-Leucine + 0.004288 lipogalactan + 0.009073 L-Lysine + 0.001765 L-Methionine + 0.00021 5,10-methenyltetrahydrofolate tri-L-glutamate + 0.007763 Magnesium + 0.057153 Sodium + 0.000105 NADP+ + 0.039359 phosphatidylglycerol + 0.002961 L-Phenylalanine + 0.003023 L-Proline + 0.012567 protein + 0.00021 pyridoxal phosphate + 0.006713 L-Serine + 0.006344 spermine + 0.006481 triacylglycerol + 0.00021 thiamin diphosphate + 0.006002 L-Threonine + 0.000415 L-Tryptophan + 0.002284 L-Tyrosine + 0.00219 UTP + 0.007066 L-Valine → 25 ADP + 25 H+ + 24.9609 Phosphate  (cytosol)
Subsystem: Biomass production